# Nucleotide excision repair - Pseudomonas hamedanensis
KEGG pathway phv03420
Organism: Pseudomonas hamedanensis (Prokaryotes > Bacteria > other Gammaproteobacteria > Pseudomonas)
Projected from a reference pathway through KEGG orthologs, so not all of it need apply to this organism.
Only part of this genome's gene assignments is listed here.
Class: Genetic Information Processing > Replication and repair

Nucleotide excision repair (NER) is a mechanism to recognize and repair bulky DNA damage caused by compounds, environmental carcinogens, and exposure to UV-light. In humans hereditary defects in the NER pathway are linked to at least three diseases: xeroderma pigmentosum (XP), Cockayne syndrome (CS), and trichothiodystrophy (TTD). The repair of damaged DNA involves at least 30 polypeptides within two different sub-pathways of NER known as transcription-coupled repair (TCR-NER) and global genome repair (GGR-NER). TCR refers to the expedited repair of lesions located in the actively transcribed strand of genes by RNA polymerase II (RNAP II). In GGR-NER the first step of damage recognition involves XPC-hHR23B complex together with XPE complex (in prokaryotes, uvrAB complex). The following steps of GGR-NER and TCR-NER are similar.

Genes:
ligA (HU739_008570): NAD-dependent DNA ligase LigA [K01972; EC 6.5.1.2]
ligB (HU739_019880): NAD-dependent DNA ligase LigB [K01972; EC 6.5.1.2]
polA (HU739_017305): DNA polymerase I [K02335; EC 2.7.7.7]
HU739_016110: ATP-dependent helicase [K03657; EC 5.6.2.4]
uvrD (HU739_018020): DNA helicase II [K03657; EC 5.6.2.4]
uvrA (HU739_025955): excinuclease ABC subunit UvrA [K03701]
uvrB (HU739_008200): excinuclease ABC subunit B [K03702]
uvrC (HU739_003255): excinuclease ABC subunit C [K03703]
mfd (HU739_000290): transcription-repair coupling factor [K03723; EC 5.6.2.4]
HU739_004045: ATP-dependent DNA helicase [K10844; EC 5.6.2.3]
